Aliivibrio_sp__A26_bc70__testmultiplegenomes_RAST_fbamodel_SEED_model (TheMEMOLab/SalmonMicrobialGenomeAtlas_SMGA): Porphyrin and chlorophyll metabolism
Organism: Aliivibrio sp.
23 reactions and 15 genes.
The model file names no subsystems; reactions are grouped by the subsystem or pathway that their identifiers have in BiGG, VMH, KEGG or MetaCyc, so a group may be only a fragment of its pathway.

1. Uroporphyrinogen I carboxy-lyase (rxn03384_c0), EC 4.1.1.37
   4 H+ + UroporphyrinogenI → 4 CO2 + CoproporphyrinogenI  (cytosol_0)
   Genes: Aliivibrio_sp._A26_bc70__testmultiplegenomes.RAST.CDS.275

2. ATP:cob(I)yrinic acid-a,c-diamide Cobeta-adenosyltransferase (rxn03535_c0), EC 2.5.1.17
   ATP + H+ + Cob(I)yrinate diamide → Triphosphate + Adenosyl cobyrinate diamide  (cytosol_0)
   Genes: Aliivibrio_sp._A26_bc70__testmultiplegenomes.RAST.CDS.2985 or (Aliivibrio_sp._A26_bc70__testmultiplegenomes.RAST.CDS.2839 or Aliivibrio_sp._A26_bc70__testmultiplegenomes.RAST.CDS.945)

3. adenosylcobyric acid synthase (glutamine-hydrolysing) (rxn03540_c0), EC 6.3.5.10
   4 H2O + 4 ATP + 4 L-Glutamine + Adenosyl cobyrinate diamide → 4 ADP + 4 Phosphate + 4 L-Glutamate + 4 H+ + Adenosylcobyric acid  (cytosol_0)
   Genes: Aliivibrio_sp._A26_bc70__testmultiplegenomes.RAST.CDS.3083

4. adenosylcobyric acid:(R)-1-aminopropan-2-yl phosphate ligase (rxn04384_c0), EC 6.3.1.10
   ATP + (R)-1-Aminopropan-2-yl phosphate + Adenosylcobyric acid → ADP + Phosphate + H+ + Adenosyl cobinamide phosphate  (cytosol_0)
   Genes: Aliivibrio_sp._A26_bc70__testmultiplegenomes.RAST.CDS.2427

5. Adenosyl cobinamide phosphate guanyltransferase (rxn03537_c0), EC 2.7.7.62
   Adenosyl cobinamide phosphate + GTP → H+ + Adenosylcobinamide-GDP + PPi  (cytosol_0)
   Genes: unknown gene

6. Adenosylcobalamin 5'-phosphate synthase (rxn03538_c0), EC 2.7.8.26
   alpha-Ribazole + Adenosylcobinamide-GDP → GMP + Calomide + H+  (cytosol_0)
   Genes: unknown gene

7. adenosylcobyric acid:(R)-1-aminopropan-2-ol ligase (ADP-forming) (rxn05054_c0), EC 6.3.1.10
   ATP + 1-Aminopropan-2-ol + Adenosylcobyric acid → ADP + Phosphate + H+ + Adenosyl cobinamide  (cytosol_0)
   Genes: Aliivibrio_sp._A26_bc70__testmultiplegenomes.RAST.CDS.2427

8. Adenosyl cobinamide kinase (rxn03536_c0), EC 2.7.1.156
   ATP + Adenosyl cobinamide → ADP + H+ + Adenosyl cobinamide phosphate  (cytosol_0)
   Genes: Aliivibrio_sp._A26_bc70__testmultiplegenomes.RAST.CDS.1702

9. rxn04413 (rxn04413_c0), EC 2.7.1.156
   GTP + Adenosyl cobinamide → GDP + H+ + Adenosyl cobinamide phosphate  (cytosol_0)
   Genes: Aliivibrio_sp._A26_bc70__testmultiplegenomes.RAST.CDS.1702

10. 5 aminolevulinate hydro lyase adding 5 aminolevulinate and cyclizing porphobilinogen forming (rxn00029_c0), EC 4.2.1.24
   2 5-Aminolevulinate → 2 H2O + H+ + Porphobilinogen  (cytosol_0)
   Genes: Aliivibrio_sp._A26_bc70__testmultiplegenomes.RAST.CDS.60

11. porphobilinogen 4 2 carboxyethyl 3 carboxymethylpyrrol 2 ylmethyltransferase hydrolysing (rxn00060_c0), EC 2.5.1.61, 4.3.1.8
   H2O + 4 Porphobilinogen → 4 NH3 + Hydroxymethylbilane  (cytosol_0)
   Genes: Aliivibrio_sp._A26_bc70__testmultiplegenomes.RAST.CDS.48

12. Hydroxymethylbilane hydro-lyase(cyclizing) (rxn02264_c0), EC 4.2.1.75
   Hydroxymethylbilane ⇌ H2O + UroporphyrinogenIII  (cytosol_0)
   Genes: Aliivibrio_sp._A26_bc70__testmultiplegenomes.RAST.CDS.49

13. Uroporphyrinogen-III carboxy-lyase (rxn02288_c0), EC 4.1.1.37
   4 H+ + UroporphyrinogenIII → 4 CO2 + CoproporphyrinogenIII  (cytosol_0)
   Genes: Aliivibrio_sp._A26_bc70__testmultiplegenomes.RAST.CDS.275

14. coproporphyrinogen III S adenosyl L methionine oxidoreductasedecarboxylating (rxn04704_c0), EC 1.3.98.3, 1.3.99.22
   2 S-Adenosyl-L-methionine + CoproporphyrinogenIII → 2 CO2 + 2 L-Methionine + ProtoporphyrinogenIX + 2 5'-Deoxyadenosine  (cytosol_0)
   Genes: Aliivibrio_sp._A26_bc70__testmultiplegenomes.RAST.CDS.35

15. Coproporphyrinogen:oxygen oxidoreductase(decarboxylating) (rxn02303_c0), EC 1.3.3.3
   O2 + 2 H+ + CoproporphyrinogenIII → 2 H2O + 2 CO2 + ProtoporphyrinogenIX  (cytosol_0)
   Genes: Aliivibrio_sp._A26_bc70__testmultiplegenomes.RAST.CDS.3600

16. S-Adenosyl-L-methionine:uroporphyrin-III C-methyltransferase (rxn02774_c0), EC 1.3.1.76
   NAD + Precorrin 2 ⇌ NADH + 2 H+ + Sirohydrochlorin  (cytosol_0)
   Genes: Aliivibrio_sp._A26_bc70__testmultiplegenomes.RAST.CDS.1222

17. S-Adenosyl-L-methionine:uroporphyrin-III C-methyltransferase (rxn02056_c0), EC 4.99.1.4
   2 H+ + Siroheme ⇌ Sirohydrochlorin + Fe2+  (cytosol_0)
   Genes: Aliivibrio_sp._A26_bc70__testmultiplegenomes.RAST.CDS.1222

18. protoheme ferro lyase protoporphyrin forming (rxn00224_c0), EC 4.99.1.1
   Protoporphyrin + Fe2+ ⇌ Heme + 2 H+  (cytosol_0)
   Genes: Aliivibrio_sp._A26_bc70__testmultiplegenomes.RAST.CDS.2071

19. (S)-4-Amino-5-oxopentanoate 4,5-aminomutase (rxn01629_c0), EC 5.4.3.8
   5-Aminolevulinate ⇌ L-Glutamate1-semialdehyde  (cytosol_0)
   Genes: Aliivibrio_sp._A26_bc70__testmultiplegenomes.RAST.CDS.2433

20. ATP:cobinamide Cobeta-adenosyltransferase (rxn05029_c0), EC 2.5.1.17
   ATP + H+ + Cobinamide → Triphosphate + Adenosyl cobinamide  (cytosol_0)
   Genes: Aliivibrio_sp._A26_bc70__testmultiplegenomes.RAST.CDS.2985 or (Aliivibrio_sp._A26_bc70__testmultiplegenomes.RAST.CDS.945 or Aliivibrio_sp._A26_bc70__testmultiplegenomes.RAST.CDS.2839)

21. ATP:cob(I)alamin Co-beta-adenosyltransferase (rxn01084_c0), EC 2.5.1.17
   ATP + Cbl → Calomide + Triphosphate  (cytosol_0)
   Genes: Aliivibrio_sp._A26_bc70__testmultiplegenomes.RAST.CDS.2985 or (Aliivibrio_sp._A26_bc70__testmultiplegenomes.RAST.CDS.2839 or Aliivibrio_sp._A26_bc70__testmultiplegenomes.RAST.CDS.945)

22. Nicotinate nucleotide dimethylbenzimidazole phospho D ribosyltransferase (rxn02897_c0), EC 2.4.2.21
   Dimethylbenzimidazole + Nicotinate ribonucleotide → H+ + Niacin + alpha-Ribazole 5'-phosphate  (cytosol_0)
   Genes: unknown gene

23. alpha-ribazole 5-phosphate phosphatase (rxn03150_c0), EC 3.1.3.73
   alpha-Ribazole 5'-phosphate + H2O → Phosphate + alpha-Ribazole  (cytosol_0)
   Genes: unknown gene